Organism: Oryza sativa Kitaake
Source: MapMan bin assignment (PLAZA 5.0)

Aminodeoxychorismate synthase (1):
OsKitaake06g269300

Aminodeoxychorismate lyase (3):
OsKitaake01g097600, OsKitaake02g120700, OsKitaake05g085800

MapMan bin: Coenzyme metabolism > tetrahydrofolate metabolism > p-aminobenzoate biosynthesis
Identifier: 7.5.1
Parent bin: Coenzyme metabolism > tetrahydrofolate metabolism
Child terms with annotated genes: Coenzyme metabolism > tetrahydrofolate metabolism > p-aminobenzoate biosynthesis > aminodeoxychorismate synthase (1); Coenzyme metabolism > tetrahydrofolate metabolism > p-aminobenzoate biosynthesis > aminodeoxychorismate lyase (3)
